A KEGG organism pathway
Organism: Chlorocebus sabaeus (green monkey) (Eukaryotes > Animals > Mammals > Primates)
Projected from a reference pathway through KEGG orthologs, so not all of it need apply to this organism.

Interactions and regulation (reference wiring, genes placed by orthology):
- HSPB1 indirectly inhibits NFKB1/RELA.
- GNAQ group (GNAQ, GNA11, GNA14, GNA15) indirectly activates PLCB3 group (PLCB3, PLCB4, PLCB1, PLCB2).
- PLCB3 group activates PRKCA/PRKCB/PRKCG via Diacylglycerol.
- GNAS/GNAL/103243499 [GNAS] indirectly activates ADCY1.
- IL1B activates IL1R1/IL1R2.
- IL1R1/IL1R2 indirectly activates NFKB1/RELA.
- The complex of CD14 + TLR2/TLR4 indirectly activates NFKB1/RELA.
- ITGB2/ITGAM activates PIK3R2 group (PIK3R2, PIK3R3, PIK3R1, PIK3CA, PIK3CB, PIK3CD).
- PIK3R2 group indirectly activates Hydrogen peroxide.
- PRDX1 inhibits Hydrogen peroxide.
- SERPINB6 group (SERPINB6, SERPINB9, SERPINB10, SERPINB13, HMSD, 103244154 [SERPINB]) inhibits CTSG.

Genes:
- IL1B (103241278): interleukin 1 beta [K04519]
- IL1R1 (103241149): interleukin 1 receptor type 1 [K04386]
- IL1R2 (103241146): interleukin 1 receptor type 2 [K04387]
- NFKB1 (103236047): nuclear factor kappa [K02580]
- RELA (103227364): RELA proto-oncogene, NF-kB subunit [K04735]
- HSPB1 (103246661): heat shock protein beta-1 [K04455]
- MUC2 (103235330): mucin 2, oligomeric mucus/gel-forming [K10955]
- COL1A1 (103242943): collagen type I alpha 1 chain [K06236]
- COL1A2 (103226536): collagen type I alpha 2 chain [K06236]
- COL4A2 (103214793): collagen type IV alpha 2 chain [K06237]
- COL4A1 (103214795): collagen type IV alpha 1 chain [K06237]
- COL4A3 (103217991): collagen type IV alpha 3 chain [K06237]
- COL4A4 (103217992): collagen type IV alpha 4 chain [K06237]
- COL4A5 (103232468): collagen type IV alpha 5 chain [K06237]
- COL4A6 (103232470): collagen type IV alpha 6 chain [K06237]
- FN1 (103217800): fibronectin 1 [K05717]
- LAMA2 (103240395): laminin subunit alpha 2 [K05637]
- LAMA1 (103222731): laminin subunit alpha 1 [K05637]
- LAMA5 (103243076): laminin subunit alpha 5 [K06240]
- LAMA3 (103222632): laminin subunit alpha 3 [K06240]
- LAMA4 (103240557): laminin subunit alpha 4 [K06241]
- LAMB1 (103226726): laminin subunit beta 1 [K05636]
- LAMB2 (103227619): laminin subunit beta 2 [K06243]
- LAMB3 (103230157): laminin subunit beta 3 [K06244]
- LAMB4 (103226727): laminin subunit beta 4 [K06245]
- LAMC1 (103230459): laminin subunit gamma 1 [K05635]
- LAMC2 (103230458): laminin subunit gamma 2 [K06246]
- LAMC3 (103239930): laminin subunit gamma 3 [K06247]
- CASP3 (103236614): caspase 3 [K02187; EC 3.4.22.56]
- 103229828: putative V-set and immunoglobulin domain-containing-like protein IGHV4OR15-8 [K06856]
- 103224088: uncharacterized LOC103224088 [K06856]
- 103229820: putative V-set and immunoglobulin domain-containing-like protein IGHV4OR15-8 [K06856]
- 103229838: putative V-set and immunoglobulin domain-containing-like protein IGHV4OR15-8 [K06856]
- 103229839: uncharacterized LOC103229839 [K06856]
- 103229845: putative V-set and immunoglobulin domain-containing-like protein IGHV4OR15-8 [K06856]
- 103229849: putative V-set and immunoglobulin domain-containing-like protein IGHV4OR15-8 [K06856]
- 103229850: putative V-set and immunoglobulin domain-containing-like protein IGHV4OR15-8 [K06856]
- 103229864: uncharacterized LOC103229864 [K06856]
- 103247608: uncharacterized LOC103247608 [K06856]
- 103229935: uncharacterized LOC103229935 [K06856]
- 103229939: putative V-set and immunoglobulin domain-containing-like protein IGHV4OR15-8 [K06856]
- 103229942: uncharacterized LOC103229942 [K06856]
- 103229943: uncharacterized LOC103229943 [K06856]
- GNAQ (103219624): G protein subunit alpha q [K04634]
- GNA11 (103233670): G protein subunit alpha 11 [K04635]
- GNA14 (103219621): G protein subunit alpha 14 [K04636]
- GNA15 (103233671): G protein subunit alpha 15 [K04637]
- PLCB3 (103233299): phospholipase [K05858; EC 3.1.4.11]
- PLCB4 (103246591): phospholipase [K05858; EC 3.1.4.11]
- PLCB1 (103246657): phospholipase [K05858; EC 3.1.4.11]
- PLCB2 (103245842): phospholipase [K05858; EC 3.1.4.11]
- PRKCA (103243171): protein kinase [K02677; EC 2.7.11.13]
- PRKCB (103229829): protein kinase [K19662; EC 2.7.11.13]
- PRKCG (103235232): protein kinase [K19663; EC 2.7.11.13]
- GNAS (103243509): GNAS complex locus [K04632]
- 103243499: neuroendocrine secretory protein 55 [K04632]
- GNAL (103222785): G protein subunit alpha L [K04633]
- ADCY1 (103226115): adenylate cyclase 1 [K08041; EC 4.6.1.1]
- PRKACG (103219549): protein kinase cAMP-activated catalytic subunit gamma [K04345; EC 2.7.11.11]
- PRKACB (103224540): protein kinase cAMP-activated catalytic subunit beta [K04345; EC 2.7.11.11]
- PRKACA (103234377): cAMP-dependent protein kinase catalytic subunit alpha-like [K04345; EC 2.7.11.11]
- RAB5A (103241745): RAB5A, member RAS oncogene family [K07887]
- RAB5B (103238494): RAB5B, member RAS oncogene family [K07888]
- RAB5C (103243420): RAB5C, member RAS oncogene family [K07889]
- RAB7A (103228088): RAB7A, member RAS oncogene family [K07897; EC 3.6.5.2]
- RAB7B (103230208): RAB7B, member RAS oncogene family [K07898]
- TLR2 (103236415): toll-like receptor 2 [K10159]
- TLR4 (103218937): toll like receptor 4 [K10160]
- CD14 (103244663): CD14 molecule [K04391]
- IL6 (103226390): interleukin 6 [K05405]
- CXCL1 (103235789): C-X-C motif chemokine ligand 1 [K05505]
- 103235792: growth-regulated protein homolog gamma-like [K05505]
- CXCL3 (103235798): C-X-C motif chemokine ligand 3 [K05505]
- 103236682: growth-regulated alpha protein-like [K05505]
- CSF2 (103244503): colony stimulating factor 2 [K05427]
- CXCL8 (103235786): C-X-C motif chemokine ligand 8 [K10030]
- IL12A (103241402): interleukin 12A [K05406]
- IL12B (103244892): interleukin 12B [K05425]
- CD1E (103223791): CD1e molecule [K06448]
- CD1B (103223792): CD1b molecule [K06448]
- CD1C (103223793): CD1c molecule [K06448]
- 103223794: T-cell surface glycoprotein CD1 [K06448]
- CD1D (103223798): CD1d molecule [K06448]
- 103225866: T-cell surface glycoprotein CD1 [K06448]
- IFNG (103238673): interferon gamma [K04687]
- COL3A1 (103217501): collagen type III alpha 1 chain [K19720]
- PTK2 (103237724): protein tyrosine kinase 2 [K05725; EC 2.7.10.2]
- VCL (103215981): vinculin [K05700]
- ACTN4 (103234638): actinin alpha 4 [K05699]
- ACTN1 (103229232): actinin alpha 1 [K05699]
- ARG2 (103229213): arginase 2 [K01476; EC 3.5.3.1]
- ARG1 (103240376): arginase 1 [K01476; EC 3.5.3.1]
- 103242598: nitric oxide synthase [K13241; EC 1.14.13.39]
- NOS2 (103242600): nitric oxide synthase 2 [K13241; EC 1.14.13.39]
- ITGB2 (103220048): integrin subunit beta 2 [K06464]
- ITGAM (103231383): integrin subunit alpha M [K06461]
- PIK3R2 (103234391): phosphoinositide-3-kinase regulatory subunit 2 [K02649]
- PIK3R3 (103224900): phosphoinositide-3-kinase regulatory subunit 3 [K02649]
- PIK3R1 (103222594): phosphoinositide-3-kinase regulatory subunit 1 [K02649]
- PIK3CA (103221212): phosphatidylinositol-4,5-bisphosphate 3-kinase catalytic subunit alpha [K00922; EC 2.7.1.153]
- PIK3CB (103241599): phosphatidylinositol-4,5-bisphosphate 3-kinase catalytic subunit beta [K00922; EC 2.7.1.153]
- PIK3CD (103225637): phosphatidylinositol-4,5-bisphosphate 3-kinase catalytic subunit delta [K00922; EC 2.7.1.153]
- PRDX1 (103224911): peroxiredoxin 1 [K13279; EC 1.11.1.24]
- SERPINB6 (103222289): serpin family B member 6 [K13963]
- SERPINB9 (103222292): serpin family B member 9 [K13963]
- 103244154: serpin B4 [K13963]
- SERPINB10 (103244149): serpin family B member 10 [K13963]
- SERPINB13 (103244157): serpin family B member 13 [K13963]
- HMSD (103244151): histocompatibility minor serpin domain containing [K13963]
- CTSG (103228742): cathepsin G [K01319; EC 3.4.21.20]
- IL10 (103230190): interleukin 10 [K05443]
- TGFB1 (103234729): transforming growth factor beta 1 [K13375]
- TGFB2 (103230082): transforming growth factor beta 2 [K13376]
- TGFB3 (103229367): transforming growth factor beta 3 [K13377]
- C8A (103224738): complement C8 alpha chain [K03997]
- C8B (103224737): complement C8 beta chain [K03998]
- C9 (103215165): complement C9 [K04000]

Compounds on the reference map, across all species:
Hydrogen peroxide; L-Arginine; Calcium cation; Diacylglycerol; Arachidonate; Nitric oxide; 3',5'-Cyclic AMP; Prostaglandin E2; N-Acetylgalactosamine; D-myo-Inositol 1,4,5-trisphosphate; Gelatine; Phosphatidylserine; Monocyte locomotion inhibitory factor

This pathway is Amoebiasis - Chlorocebus sabaeus (green monkey).
KEGG pathway csab05146
Class: Human Diseases > Infectious disease: parasitic

Entamoeba histolytica, an extracellular protozoan parasite is a human pathogen that invades the intestinal epithelium. Infection occurs on ingestion of contaminated water and food. The pathogenesis of amoebiasis begins with parasite attachment and disruption of the intestinal mucus layer, followed by apoptosis of host epithelial cells. Intestinal tissue destruction causes severe dysentery and ulcerations in amoebic colitis. Several amoebic proteins such as lectins, cysteine proteineases, and amoebapores are associated with the invasion process. The parasite can cause extraintestinal infection like amoebic liver abscess by evading immune response.

Related pathways:
- Arginine and proline metabolism; Arachidonic acid metabolism; Endocytosis; Apoptosis; Focal adhesion; Complement and coagulation cascades; Antigen processing and presentation; Toll-like receptor signaling pathway; Intestinal immune network for IgA production; Regulation of actin cytoskeleton
